Purine and Pyrimidine Biosynthesis in Mycobacterium szulgai DSM 44166
Subsystem of EMBL GEMs Mycobacterium szulgai DSM 44166, a genome-scale metabolic model of Mycobacterium szulgai DSM 44166. It holds 22 reactions and 24 genes.
The model file names no subsystems; reactions are grouped by the subsystem or pathway that their identifiers have in BiGG, VMH, KEGG or MetaCyc, so a group may be only a fragment of its pathway.

- L-Aspartate + GTP + IMP -> N6-(1,2-Dicarboxyethyl)-AMP + GDP + 2 H+ + Phosphate in the cytosol. Adenylosuccinate synthase (EC 6.3.4.4), encoded by WP_085672513.1.
- N6-(1,2-Dicarboxyethyl)-AMP <-> AMP + Fumarate in the cytosol. Adenylsuccinate lyase (EC 4.3.2.2), encoded by WP_085668778.1.
- (S)-2-[5-Amino-1-(5-phospho-D-ribosyl)imidazole-4-carboxamido]succinate <-> 5-Amino-1-(5-Phospho-D-ribosyl)imidazole-4-carboxamide + Fumarate in the cytosol. Adenylosuccinate lyase (EC 4.3.2.2), encoded by WP_085668778.1.
- 10-Formyltetrahydrofolate + 5-Amino-1-(5-Phospho-D-ribosyl)imidazole-4-carboxamide <-> 5-Formamido-1-(5-phospho-D-ribosyl)imidazole-4-carboxamide + 5,6,7,8-Tetrahydrofolate in the cytosol. Phosphoribosylaminoimidazolecarboxamide formyltransferase (EC 2.1.2.3), encoded by WP_085671766.1.
- H2O + IMP <-> 5-Formamido-1-(5-phospho-D-ribosyl)imidazole-4-carboxamide in the cytosol. IMP cyclohydrolase (EC 3.5.4.10), encoded by WP_085671766.1.
- 10-Formyltetrahydrofolate + N1-(5-Phospho-D-ribosyl)glycinamide <-> N2-Formyl-N1-(5-phospho-D-ribosyl)glycinamide + H+ + 5,6,7,8-Tetrahydrofolate in the cytosol. Phosphoribosylglycinamide formyltransferase (EC 2.1.2.2), encoded by WP_085671765.1 or WP_085672523.1.
- ATP + N2-Formyl-N1-(5-phospho-D-ribosyl)glycinamide + L-Glutamine + H2O -> ADP + 2-(Formamido)-N1-(5-phospho-D-ribosyl)acetamidine + L-Glutamate + H+ + Phosphate in the cytosol. Phosphoribosylformylglycinamidine synthase (EC 6.3.5.3), encoded by WP_085668734.1 and WP_085668841.1.
- ATP + 2-(Formamido)-N1-(5-phospho-D-ribosyl)acetamidine -> ADP + 5-amino-1-(5-phospho-D-ribosyl)imidazole + 2 H+ + Phosphate in the cytosol. Phosphoribosylaminoimidazole synthase (EC 6.3.3.1), encoded by WP_085668693.1.
- 5-amino-1-(5-phospho-D-ribosyl)imidazole + ATP + Bicarbonate -> 5-phosphoribosyl-5-carboxyaminoimidazole + ADP + H+ + Phosphate in the cytosol. Phosphoribosylaminoimidazole carboxylase (EC 6.3.4.18), encoded by WP_085673743.1.
- 5-amino-1-(5-phospho-D-ribosyl)imidazole-4-carboxylate <-> 5-phosphoribosyl-5-carboxyaminoimidazole in the cytosol. Phosphoribosylaminoimidazole carboxylase (mutase rxn) (EC 5.4.99.18), encoded by WP_085673743.1.
- L-Aspartate + Carbamoyl phosphate -> N-Carbamoyl-L-aspartate + H+ + Phosphate in the cytosol. Aspartate carbamoyltransferase (EC 2.1.3.2), encoded by WP_085671209.1.
- (S)-Dihydroorotate + H2O <-> N-Carbamoyl-L-aspartate + H+ in the cytosol. Dihydroorotase (EC 3.5.2.3), encoded by WP_085671208.1.
- ATP + L-Glutamine + H2O + UTP -> ADP + CTP + L-Glutamate + 2 H+ + Phosphate in the cytosol. CTP synthase (glutamine) (EC 6.3.4.2), encoded by WP_085669734.1.
- (S)-Dihydroorotate + Ubiquinone-8 -> Orotate + Ubiquinol-8 in the cytosol. Dihydoorotic acid dehydrogenase (quinone8), encoded by WP_085670468.1.
- Orotidine 5'-phosphate + Diphosphate <-> Orotate + 5-Phospho-alpha-D-ribose 1-diphosphate in the cytosol. Orotate phosphoribosyltransferase (EC 2.4.2.10), encoded by WP_083113633.1.
- L-Glutamine + H2O + 5-Phospho-alpha-D-ribose 1-diphosphate -> L-Glutamate + Diphosphate + 5-Phospho-beta-D-ribosylamine in the cytosol. Glutamine phosphoribosyldiphosphate amidotransferase (EC 2.4.2.14), encoded by WP_085668694.1 or WP_085673351.1.
- ATP + Glycine + 5-Phospho-beta-D-ribosylamine <-> ADP + N1-(5-Phospho-D-ribosyl)glycinamide + H+ + Phosphate in the cytosol. Phosphoribosylglycinamide synthase (EC 6.3.4.13), encoded by WP_085670792.1.
- (S)-Dihydroorotate + Menaquinone 8 -> Menaquinol 8 + Orotate in the cytosol. Dihydroorotic acid (menaquinone-8), encoded by WP_085670468.1.
- H2O + IMP + NAD+ -> H+ + NADH + Xanthosine 5'-phosphate in the cytosol. IMP dehydrogenase (EC 1.1.1.205), encoded by WP_083116482.1 or (WP_085669209.1 and WP_085672440.1 and WP_085672441.1).
- ATP + L-Glutamine + H2O + Xanthosine 5'-phosphate -> AMP + L-Glutamate + GMP + 2 H+ + Diphosphate in the cytosol. GMP synthase (EC 6.3.5.2), encoded by WP_085672452.1.
- H+ + Orotidine 5'-phosphate -> CO2 + UMP in the cytosol. Orotidine-5'-phosphate decarboxylase (EC 4.1.1.23), encoded by WP_085671204.1.
- 5-amino-1-(5-phospho-D-ribosyl)imidazole-4-carboxylate + L-Aspartate + ATP -> (S)-2-[5-Amino-1-(5-phospho-D-ribosyl)imidazole-4-carboxamido]succinate + ADP + H+ + Phosphate in the cytosol. Phosphoribosylaminoimidazolesuccinocarboxamide synthase (EC 6.3.2.6), encoded by WP_085668771.1.